Glycolate biosynthesis in Bradyrhizobium stylosanthis

Class: Organic acid metabolism. Proteins placed by automatic annotation (unreviewed entries).

Sub-pathway: glycolate from 2-phosphoglycolate
Step 1 of 1: phosphoglycolate phosphatase (EC 3.1.3.18). Genes: FBZ96_102196 (A0A560E374)
  2-phosphoglycolate + H2O = glycolate + phosphate [RHEA:14369]
